L-asparagine biosynthesis in Brachypteracias leptosomus

Class: Amino-acid biosynthesis. Proteins placed by automatic annotation (unreviewed entries).

Sub-pathway: L-asparagine from L-aspartate (L-Gln route)
Step 1 of 1: asparagine synthase (glutamine-hydrolyzing) (EC 6.3.5.4). Genes: Asns (BRALEP_R01330, A0A7L2VC13)
  L-aspartate + L-glutamine + ATP + H2O = L-asparagine + L-glutamate + AMP + diphosphate + H(+) [RHEA:12228]
